AGORA2 Fusobacterium nucleatum subsp vincentii ATCC 49256: Pyrimidine catabolism
Organism: Fusobacterium nucleatum subsp vincentii ATCC 49256
3 reactions and 3 genes.

1. DCMP Deaminase, EC 3.5.4.12
   dCMP + H2O + H+ <-> dUMP + Ammonium  (cytosol)
   Genes: Fusobacterium_nucleatum_subsp_vincentii_ATCC_49256.RAST.CDS.411
   Rhea 22927; KEGG R01663; MetaNetX MNXR97185

2. DUTP Diphosphatase, EC 3.6.1.-, 3.6.1.23, 3.6.1.9
   dUTP + H2O -> dUMP + H+ + Diphosphate  (cytosol)
   Genes: Fusobacterium_nucleatum_subsp_vincentii_ATCC_49256.RAST.CDS.1507
   Rhea 10251; KEGG R02100; MetaNetX MNXR97822

3. P1,P4-Bis(5-nucleosyl)-tetraphosphate nucleotidohydrolase, EC 3.6.1.17
   H2O + P1,P4-Bis(5-uridyl) tetraphosphate; UppppU <-> 2 H+ + UMP + UTP  (cytosol)
   Genes: Fusobacterium_nucleatum_subsp_vincentii_ATCC_49256.RAST.CDS.2191
   MetaNetX MNXR73713